Organism: Callithrix jacchus

Ligands in cell-cell communication lists:
APOA1 (Apolipoprotein A-I): listed by ConnectomeDB2025; inferred from the human pair; PMID 27477018
APOA2: listed by ConnectomeDB2025; inferred from the human pair; PMID 27477018
APOB: listed by ConnectomeDB2025; inferred from the human pair; PMID 27477018
APOE: listed by ConnectomeDB2025; inferred from the human pair; PMID 26374899, 27477018
CLU: listed by ConnectomeDB2025; inferred from the human pair; PMID 27477018

Receptor: TREM2